Organism: Digitaria exilis
Source: MapMan bin assignment (PLAZA 5.0)

Genes assigned to this bin (8):
Dexi9B01G0003100, Dexi8B01G0000810, Dexi9A01G0003360, Dexi3B01G0000990, Dexi3B01G0013780, Dexi3A01G0013540, Dexi3A01G0000860, Dexi8A01G0000910

MapMan bin: Secondary metabolism > phenolics > flavonoid biosynthesis > flavanones > chalcone isomerase
Identifier: 9.2.2.3.1
Parent bin: Secondary metabolism > phenolics > flavonoid biosynthesis > flavanones
